Base excision repair - Acidithiobacillus sp. YTS05
KEGG pathway aciy03410
Organism: Acidithiobacillus sp. YTS05 (Prokaryotes > Bacteria > other Pseudomonadota > Acidithiobacillus)
Genes are placed on KEGG's reference pathway by orthology. The organism may not use every step.
Class: Genetic Information Processing > Replication and repair

Base excision repair (BER) is the predominant DNA damage repair pathway for the processing of small base lesions, derived from oxidation and alkylation damages. BER is normally defined as DNA repair initiated by lesion-specific DNA glycosylases and completed by either of the two sub-pathways: short-patch BER where only one nucleotide is replaced and long-patch BER where 2-13 nucleotides are replaced. Each sub-pathway of BER relies on the formation of protein complexes that assemble at the site of the DNA lesion and facilitate repair in a coordinated fashion. This process of complex formation appears to provide an increase in specificity and efficiency to the BER pathway, thereby facilitating the maintenance of genome integrity by preventing the accumulation of highly toxic repair intermediates.

## Genes
- nth (MQE22_09945): endonuclease III [K10773; EC 3.2.2.-, 4.2.99.18]
- mutY (MQE22_09850): A/G-specific adenine glycosylase [K03575; EC 3.2.2.31]
- mutM (MQE22_00910): bifunctional DNA-formamidopyrimidine glycosylase/DNA-(apurinic or apyrimidinic site) lyase [K10563; EC 3.2.2.23, 4.2.99.18]
- MQE22_03150: uracil-DNA glycosylase [K21929; EC 3.2.2.27]
- MQE22_12325: exodeoxyribonuclease III [K01142; EC 3.1.11.2]
- xth (MQE22_12345): exodeoxyribonuclease III [K01142; EC 3.1.11.2]
- polA (MQE22_12510): DNA polymerase I [K02335; EC 2.7.7.7]
- ligA (MQE22_07775): NAD-dependent DNA ligase LigA [K01972; EC 6.5.1.2]
